Path2Models BMID000000142423: genome-scale metabolic model of Candidatus Blochmannia chromaiodes str. 640
Generated automatically from KEGG and MetaCyc with the SuBliMinaL Toolbox for the Path2Models project (PMID 24180668). The file also holds 569 placeholder transport steps without genes, one for each metabolite, which are not listed.

The model has 493 reactions, 1081 metabolites and 267 genes. Metabolites by compartment: intracellular 525, extracellular 523, biomass 33.
The model assigns no subsystems; reactions are grouped by the KEGG pathway of their KEGG reaction, so a group may be only a fragment of its pathway. Arrows are two-way because the pipeline did not curate directions.

Subsystems (reactions, genes):
- Fatty acid biosynthesis: 42, 11
- Purine metabolism: 41, 36
- Phenylalanine, tyrosine and tryptophan biosynthesis: 29, 16
- Pyrimidine metabolism: 28, 28
- Valine, leucine and isoleucine biosynthesis: 24, 10
- Aminoacyl-tRNA biosynthesis: 22, 23
- One carbon pool by folate: 21, 8
- Glycolysis / Gluconeogenesis: 20, 18
- Ubiquinone and other terpenoid-quinone biosynthesis: 19, 9
- Folate biosynthesis: 19, 8
- Lipopolysaccharide biosynthesis: 18, 14
- Glycine, serine and threonine metabolism: 17, 13
- Pentose phosphate pathway: 16, 12
- Cysteine and methionine metabolism: 15, 8
- Citrate cycle (TCA cycle): 14, 14
- Pyruvate metabolism: 14, 20
- Amino sugar and nucleotide sugar metabolism: 14, 11
- Pantothenate and CoA biosynthesis: 14, 10
- Peptidoglycan biosynthesis: 14, 10
- Terpenoid backbone biosynthesis: 14, 10
- Reactions with no subsystem: 13, 21
- Lysine biosynthesis: 13, 10
- Carbon fixation pathways in prokaryotes: 12, 20
- Sulfur metabolism: 12, 10
- Glycerophospholipid metabolism: 12, 10
- Methane metabolism: 11, 10
- Carbon fixation in photosynthetic organisms: 11, 8
- Valine, leucine and isoleucine degradation: 10, 6
- Histidine metabolism: 10, 8
- Vitamin B6 metabolism: 10, 6
- Biotin metabolism: 10, 5
- Riboflavin metabolism: 9, 6
- Fructose and mannose metabolism: 8, 6
- Selenocompound metabolism: 8, 7
- Porphyrin and chlorophyll metabolism: 7, 5
- Alanine, aspartate and glutamate metabolism: 6, 6
- Galactose metabolism: 5, 2
- Biosynthesis of unsaturated fatty acids: 5, 4
- Arginine and proline metabolism: 5, 6
- C5-Branched dibasic acid metabolism: 5, 7
- Inositol phosphate metabolism: 4, 2
- Glutathione metabolism: 4, 3
- Butanoate metabolism: 4, 9
- Phenylalanine metabolism: 4, 1
- D-Glutamine and D-glutamate metabolism: 4, 4
- Propanoate metabolism: 3, 6
- Glyoxylate and dicarboxylate metabolism: 3, 2
- Nitrogen metabolism: 3, 2
- Glucosinolate biosynthesis: 3, 1
- Tyrosine metabolism: 3, 1
- Thiamine metabolism: 3, 4
- Starch and sucrose metabolism: 2, 2
- Lysine degradation: 2, 2
- Novobiocin biosynthesis: 2, 2
- Tropane, piperidine and pyridine alkaloid biosynthesis: 2, 1
- Isoquinoline alkaloid biosynthesis: 2, 1
- Streptomycin biosynthesis: 2, 2
- Glycerolipid metabolism: 2, 3
- Lipoic acid metabolism: 2, 1
- Nicotinate and nicotinamide metabolism: 2, 1
- Pentose and glucuronate interconversions: 1, 1
- Atrazine degradation: 1, 3
- Cyanoamino acid metabolism: 1, 1
- Benzoxazinoid biosynthesis: 1, 1
- D-Alanine metabolism: 1, 1
- Tetracycline biosynthesis: 1, 4
- Aflatoxin biosynthesis: 1, 4
- Zeatin biosynthesis: 1, 1
- Biosynthesis of ansamycins: 1, 1
- Toluene degradation: 1, 1

Biomass reaction BIOMASS_REACTION: glycine + L-tyrosine zwitterion + L-aspartate(1-) + L-lysinium(1+) + L-threonine zwitterion + L-isoleucine zwitterion + L-leucine zwitterion + L-valine zwitterion + L-argininium(1+) + L-asparagine zwitterion + glutamate(1-) + L-glutamine zwitterion + L-proline + L-histidine zwitterion + L-alanine zwitterion + L-serine + L-cysteine zwitterion + L-methionine zwitterion + L-phenylalanine + L-tryptophan zwitterion + AMP + GMP(3-) + CMP + UMP(2-) + dAMP + dGMP(2-) + dCMP(2-) + dTMP + glycogen + ATP => ADP + phosphate + biomass